Phytohormone action > cytokinin > transport
Quercus lobata, MapMan bin assignment (PLAZA 5.0)

Identifier: 11.4.4
Parent bin: Phytohormone action > cytokinin
Child terms with annotated genes: Phytohormone action > cytokinin > transport > cytokinin transporter (ABCG14) (2)

Phytohormone action > cytokinin > transport > cytokinin transporter (ABCG14) (2):
- ABCG21 (ABC-2 type transporter family protein)
- QL12p004141
